Ubiquinone and other terpenoid-quinone biosynthesis - Ancylobacter pratisalsi
KEGG pathway apra00130
Organism: Ancylobacter pratisalsi (Prokaryotes > Bacteria > Alphaproteobacteria > Ancylobacter)
Projected from a reference pathway through KEGG orthologs, so not all of it need apply to this organism.
Class: Metabolism > Metabolism of cofactors and vitamins

Ubiquinone (UQ), also called coenzyme Q, and plastoquinone (PQ) are electron carriers in oxidative phosphorylation and photosynthesis, respectively. The quinoid nucleus of ubiquinone is derived from the shikimate pathway; 4-hydroxybenzoate is directly formed from chorismate in bacteria, while it can be formed from either chorismate or tyrosine in yeast. The following biosynthesis of terpenoid moiety involves reactions of prenylation, decarboxylation, and three hydroxylations alternating with three methylations. The order of these reactions are somewhat different between bacteria and yeast. Phylloquinone (vitamin K1), menaquinone (vitamin K2), and tocopherol (vitamin E) are fat-soluble vitamins. Phylloquinone is a compound present in all photosynthetic plants serving as a cofactor for photosystem I-mediated electron transport. Menaquinone is an obligatory component of the electron-transfer pathway in bacteria.

Ubiquinone biosynthesis, prokaryotes, chorismate (+ polyprenyl-PP) => ubiquinol (module M00117, partly present)
Step 1: Chorismate <=> 4-Hydroxybenzoate. Reaction R01302. No gene is listed for this step.
Step 2: 4-Hydroxybenzoate + all-trans-Polyprenyl diphosphate => 4-Hydroxy-3-polyprenylbenzoate. all-trans-Polyprenyl diphosphate + 4-Hydroxybenzoate <=> 4-Hydroxy-3-polyprenylbenzoate + Diphosphate (R05000, EC 2.5.1.39). Catalysed by 4-hydroxybenzoate polyprenyltransferase: G3A50_11095.
Step 3: 4-Hydroxy-3-polyprenylbenzoate => 2-Polyprenylphenol. Reaction R04985. No gene is listed for this step.
Step 4: 2-Polyprenylphenol => 2-Polyprenyl-6-hydroxyphenol. Reaction R08768. No gene is listed for this step.
Step 5: 2-Polyprenyl-6-hydroxyphenol => 2-Polyprenyl-6-methoxyphenol. 2-Polyprenyl-6-hydroxyphenol + S-Adenosyl-L-methionine <=> 2-Polyprenyl-6-methoxyphenol + S-Adenosyl-L-homocysteine (R08769, EC 2.1.1.222). Catalysed by 2-polyprenyl-6-hydroxyphenyl methylase / 3-demethylubiquinone-9 3-methyltransferase: ubiG (G3A50_05390).
Step 6: 2-Polyprenyl-6-methoxyphenol => 2-Methoxy-6-all-trans-polyprenyl-1,4-benzoquinol. 2-Polyprenyl-6-methoxyphenol + Oxygen <=> 2-Methoxy-6-all-trans-polyprenyl-1,4-benzoquinol + H2O (R12658, EC 1.14.13.-). Catalysed by 2-octaprenyl-6-methoxyphenol hydroxylase: G3A50_10555, G3A50_20530.
Step 7: 2-Methoxy-6-all-trans-polyprenyl-1,4-benzoquinol => 5-Methoxy-2-methyl-3-(all-trans-polyprenyl)benzene-1,4-diol. S-Adenosyl-L-methionine + 2-Methoxy-6-all-trans-polyprenyl-1,4-benzoquinol <=> S-Adenosyl-L-homocysteine + 5-Methoxy-2-methyl-3-(all-trans-polyprenyl)benzene-1,4-diol (R09737, EC 2.1.1.201). Catalysed by demethylmenaquinone methyltransferase / 2-methoxy-6-polyprenyl-1,4-benzoquinol methylase: ubiE (G3A50_08700).
Step 8: 5-Methoxy-2-methyl-3-(all-trans-polyprenyl)benzene-1,4-diol => 3-Demethylubiquinol. Reaction R12067. No gene is listed for this step.
Step 9: 3-Demethylubiquinol => Ubiquinol. S-Adenosyl-L-methionine + 3-Demethylubiquinol <=> S-Adenosyl-L-homocysteine + Ubiquinol (R12657, EC 2.1.1.64). Catalysed by 2-polyprenyl-6-hydroxyphenyl methylase / 3-demethylubiquinone-9 3-methyltransferase: ubiG.

Further reactions
Chorismate <=> Isochorismate (R01717, EC 5.4.4.2). Catalysed by isochorismate synthase: G3A50_14875.
Demethylmenaquinol => Menaquinol. Demethylmenaquinol + S-Adenosyl-L-methionine <=> Menaquinol + S-Adenosyl-L-homocysteine (R09736, EC 2.1.1.163). Catalysed by demethylmenaquinone methyltransferase / 2-methoxy-6-polyprenyl-1,4-benzoquinol methylase: ubiE.
Phylloquinone => Phylloquinol. Phylloquinone + NADH + H+ <=> Phylloquinol + NAD+ (R03816, EC 1.6.5.2). Catalysed by NAD(P)H dehydrogenase (quinone): wrbA (G3A50_20685); NAD(P)H dehydrogenase (quinone): G3A50_07035.
Menaquinone => Menaquinol. Menaquinone + H+ + NADH <=> Menaquinol + NAD+ (R02964, EC 1.6.5.2). Catalysed by NAD(P)H dehydrogenase (quinone): wrbA; NAD(P)H dehydrogenase (quinone): G3A50_07035.
2-Polyprenyl-6-methoxyphenol + Oxygen <=> 2-Polyprenyl-6-methoxy-1,4-benzoquinone + H2O (R08773, EC 1.14.13.-). Catalysed by 2-octaprenyl-6-methoxyphenol hydroxylase: G3A50_10555, G3A50_20530.
2-Polyprenyl-6-methoxy-1,4-benzoquinone + S-Adenosyl-L-methionine <=> 2-Polyprenyl-3-methyl-6-methoxy-1,4-benzoquinone + S-Adenosyl-L-homocysteine (R08774). Catalysed by demethylmenaquinone methyltransferase / 2-methoxy-6-polyprenyl-1,4-benzoquinol methylase: ubiE.
